Mycolic acid biosynthesis in Gordonia amarae NBRC 15530

Class: Lipid metabolism. Proteins placed by automatic annotation (unreviewed entries).

Member: enoyl-[acyl-carrier-protein] reductase (NADH) (EC 1.3.1.9). Genes: fabI (GOAMR_04_00090, G7GJB7)
  a 2,3-saturated acyl-CoA + NAD(+) = a (2E)-enoyl-CoA + NADH + H(+) [RHEA:18177]
  a 2,3-saturated acyl-[ACP] + NAD(+) = a (2E)-enoyl-[ACP] + NADH + H(+) [RHEA:10240]
Other members. Genes: fabF (GOAMR_40_01570, G7GPZ2)
